Fe-Mo cofactor biosynthesis in Desulforhopalus singaporensis

Class: Cofactor biosynthesis. Proteins placed by automatic annotation (unreviewed entries).

Other members. Genes: SAMN05660330_01863 (A0A1H0Q7N9), SAMN05660330_01865 (A0A1H0Q811)
